Hexose metabolism in Haloactinospora alba

Class: Carbohydrate metabolism. Proteins placed by automatic annotation (unreviewed entries).

Member: aldose 1-epimerase (EC 5.1.3.3). Genes: FHX37_2193 (A0A543NK50)
  alpha-D-glucose = beta-D-glucose [RHEA:10264]
